MapMan bin: Nucleotide metabolism > purines > catabolism > S-allantoin synthase (TTL)
Species: Eucalyptus grandis
Database: MapMan bin assignment (PLAZA 5.0)
Identifier: 6.1.5.6
Parent bin: Nucleotide metabolism > purines > catabolism

Genes assigned to this bin (1):
- LOC104441309 (uric acid degradation bifunctional protein TTL)
